Organism: Arabidopsis lyrata
Source: PlantRegMap
Method: promoter scan with the factor's binding motif, no further support

Genes with the motif in their promoter (279):
495841 485582 471340 495855 470138 330484 487778 910083 497403 920640 332107 470966 472836 491806 918702 907578 931062 924778 490506 472714 488211 312852 473911 494520 484900
486060 928670 921202 495348 940654 947872 471087 923433 475948 950867 314206 314892 493282 473654 486783 342687 904204 490965 497523 482793 912682 490118 936415 475761 487551
947575 894965 478609 483030 324725 485876 943961 479461 483610 497029 475984 486074 484096 476640 472130 943349 891996 478590 484840 935233 480102 483444 486972 905521 485660
473664 931117 931073 916168 934966 888142 486784 909946 489834 911526 942732 479750 940600 897338 474900 481506 494476 322448 334084 488151 923304 928580 479996 889125 477637
942972 323231 920338 904390 494432 927567 336810 946981 491213 493294 471186 311987 316570 344169 473366 928844 357730 484568 894626 348439 905516 496269 938071 330245 359557
473639 922234 902224 942505 348178 495916 922136 902223 490495 914795 495196 494425 887734 476988 480900 487928 320571 914841 950472 325069 917162 492327 488814 478227 481481
892791 313393 497239 939897 486833 333558 320708 472374 948265 938721 336766 940329 474285 488158 477490 948102 923385 487992 358205 487121 946885 495287 482166 470399 474248
891681 488399 488011 351693 927863 484897 946201 921631 912808 922245 475755 942557 482825 472903 483573 934672 486240 477329 948513 480637 359535 906238 938200 902899 905519
353562 913258 477464 936965 496497 951935 478652 941018 480636 947463 484332 931448 931193 349378 944690 497225 951654 475328 477636 948636 913909 926295 930713 490987 488567
922237 938718 496030 493781 472490 923265 942512 478229 472250 940349 887545 479838 491805 936424 941476 315838 914199 950287 926656 945353 471429 952200 492891 925246 472063
485467 471769 943230 952201 476819 930539 925373 476564 477634 491124 478591 342166 491951 888624 495154 905526 937263 329112 897485 891414 892126 347712 894706 492423 473593
476070 481294 355779 948342

Regulon: 474447 targets
